Organism: Colletotrichum shisoi. Proteins placed by automatic annotation (unreviewed entries).

Sub-pathway: CDP-diacylglycerol from sn-glycerol 3-phosphate
Step 3 of 3: phosphatidate cytidylyltransferase (EC 2.7.7.41). Genes: CSHISOI_03121 (A0A5Q4C0J3)
  a 1,2-diacyl-sn-glycero-3-phosphate + CTP + H(+) = a CDP-1,2-diacyl-sn-glycerol + diphosphate [RHEA:16229]

Not placed at a step:
Other members. Genes: Tam41 (CSHISOI_01365, A0A5Q4C6C4)

Pathway: CDP-diacylglycerol biosynthesis (phospholipid metabolism) in Colletotrichum shisoi.
